Pathway: Glycolysis / Gluconeogenesis - Proteiniclasticum sp. QWL-01
KEGG pathway proq00010
Organism: Proteiniclasticum sp. QWL-01 (Prokaryotes > Bacteria > Clostridia > Proteiniclasticum)
The steps and any description are KEGG's general ones. This genome's genes are matched to them by orthology.
Class: Metabolism > Carbohydrate metabolism

Glycolysis is the process of converting glucose into pyruvate and generating small amounts of ATP (energy) and NADH (reducing power). It is a central pathway that produces important precursor metabolites: six-carbon compounds of glucose-6P and fructose-6P and three-carbon compounds of glycerone-P, glyceraldehyde-3P, glycerate-3P, phosphoenolpyruvate, and pyruvate. Acetyl-CoA, another important precursor metabolite, is produced by oxidative decarboxylation of pyruvate. When the enzyme genes of this pathway are examined in completely sequenced genomes, the reaction steps of three-carbon compounds from glycerone-P to pyruvate form a conserved core module, which is found in almost all organisms and which sometimes contains operon structures in bacterial genomes. Gluconeogenesis is a synthesis pathway of glucose from noncarbohydrate precursors. It is essentially a reversal of glycolysis with minor variations of alternative paths.

Glycolysis (Embden-Meyerhof pathway), glucose => pyruvate (module M00001, complete in this genome):
(1) alpha-D-Glucose => alpha-D-Glucose 6-phosphate. ATP + alpha-D-Glucose <=> ADP + alpha-D-Glucose 6-phosphate (R01786, EC 2.7.1.2). Catalysed by glucokinase: P6M73_13865.
(2) alpha-D-Glucose 6-phosphate <=> D-Fructose 6-phosphate (R13199, EC 5.3.1.9). Catalysed by glucose-6-phosphate isomerase: P6M73_12650.
(3) D-Fructose 6-phosphate => D-Fructose 1,6-bisphosphate. ATP + D-Fructose 6-phosphate <=> ADP + D-Fructose 1,6-bisphosphate (R00756, EC 2.7.1.11). Catalysed by 6-phosphofructokinase 1: pfkA (P6M73_04055); ATP-dependent phosphofructokinase / diphosphate-dependent phosphofructokinase: P6M73_14045, P6M73_05575.
(4) D-Fructose 1,6-bisphosphate <=> Glycerone phosphate + D-Glyceraldehyde 3-phosphate (R01068, EC 4.1.2.13). Catalysed by fructose-bisphosphate aldolase, class I: P6M73_00775.
(5) Glycerone phosphate <=> D-Glyceraldehyde 3-phosphate. D-Glyceraldehyde 3-phosphate <=> Glycerone phosphate (R01015, EC 5.3.1.1). Catalysed by triosephosphate isomerase (TIM): tpiA (P6M73_05630).
(6) D-Glyceraldehyde 3-phosphate <=> 3-Phospho-D-glyceroyl phosphate. D-Glyceraldehyde 3-phosphate + Orthophosphate + NAD+ <=> 3-Phospho-D-glyceroyl phosphate + NADH + H+ (R01061, EC 1.2.1.12, 1.2.1.59). Catalysed by glyceraldehyde 3-phosphate dehydrogenase (phosphorylating): gap (P6M73_05620); glyceraldehyde-3-phosphate dehydrogenase (NAD(P)+) (phosphorylating): gap (P6M73_14275). Alternatively: D-Glyceraldehyde 3-phosphate + Orthophosphate + NADP+ <=> 3-Phospho-D-glyceroyl phosphate + NADPH + H+ (R01063, EC 1.2.1.59). Catalysed by glyceraldehyde-3-phosphate dehydrogenase (NAD(P)+) (phosphorylating): gap.
(7) 3-Phospho-D-glyceroyl phosphate <=> 3-Phospho-D-glycerate. ATP + 3-Phospho-D-glycerate <=> ADP + 3-Phospho-D-glyceroyl phosphate (R01512, EC 2.7.2.3). Catalysed by phosphoglycerate kinase: P6M73_05625.
(8) 3-Phospho-D-glycerate <=> 2-Phospho-D-glycerate. 2-Phospho-D-glycerate <=> 3-Phospho-D-glycerate (R01518, EC 5.4.2.11, 5.4.2.12). Catalysed by 2,3-bisphosphoglycerate-dependent phosphoglycerate mutase: P6M73_14890; 2,3-bisphosphoglycerate-independent phosphoglycerate mutase: gpmI (P6M73_05635); 2,3-bisphosphoglycerate-independent phosphoglycerate mutase: apgM (P6M73_02165).
(9) 2-Phospho-D-glycerate <=> Phosphoenolpyruvate. 2-Phospho-D-glycerate <=> Phosphoenolpyruvate + H2O (R00658, EC 4.2.1.11). Catalysed by enolase 1/2/3: eno (P6M73_05640).
(10) Phosphoenolpyruvate => Pyruvate. ATP + Pyruvate <=> ADP + Phosphoenolpyruvate (R00200, EC 2.7.1.40). Catalysed by pyruvate kinase: pyk (P6M73_04060).

Gluconeogenesis, oxaloacetate => fructose-6P (module M00003, complete in this genome):
(1) Oxaloacetate => Phosphoenolpyruvate. ATP + Oxaloacetate <=> ADP + Phosphoenolpyruvate + CO2 (R00341, EC 4.1.1.49). Catalysed by phosphoenolpyruvate carboxykinase (ATP): pckA (P6M73_15890).
(2) Phosphoenolpyruvate <=> 2-Phospho-D-glycerate. Reaction R00658 (eno), as in step 9 of module M00001.
(3) 2-Phospho-D-glycerate <=> 3-Phospho-D-glycerate. Reaction R01518 (P6M73_14890, gpmI, apgM), as in step 8 of module M00001.
(4) 3-Phospho-D-glycerate <=> 3-Phospho-D-glyceroyl phosphate. Reaction R01512 (P6M73_05625), as in step 7 of module M00001.
(5) 3-Phospho-D-glyceroyl phosphate <=> D-Glyceraldehyde 3-phosphate. Reaction R01061 (gap), as in step 6 of module M00001. Alternatively: Reaction R01063 (gap), as in step 6 of module M00001.
(6) D-Glyceraldehyde 3-phosphate <=> Glycerone phosphate. Reaction R01015 (tpiA), as in step 5 of module M00001.
(7) Glycerone phosphate + D-Glyceraldehyde 3-phosphate <=> D-Fructose 1,6-bisphosphate. Reaction R01068 (P6M73_00775), as in step 4 of module M00001.
(8) D-Fructose 1,6-bisphosphate => D-Fructose 6-phosphate. D-Fructose 1,6-bisphosphate + H2O <=> D-Fructose 6-phosphate + Orthophosphate (R00762, EC 3.1.3.11). Catalysed by fructose-1,6-bisphosphatase III: P6M73_00455.

Further reactions:
* Pyruvate <=> Acetyl-CoA. 2 Reduced ferredoxin + Acetyl-CoA + CO2 + 2 H+ <=> 2 Oxidized ferredoxin + Pyruvate + CoA (R01196, EC 1.2.7.1, 1.2.7.11). Catalysed by 2-oxoglutarate/2-oxoacid ferredoxin oxidoreductase subunit alpha: P6M73_02600; 2-oxoglutarate/2-oxoacid ferredoxin oxidoreductase subunit beta: P6M73_02605; pyruvate-ferredoxin/flavodoxin oxidoreductase: nifJ (P6M73_10175).
* Enzyme N6-(dihydrolipoyl)lysine <=> Enzyme N6-(lipoyl)lysine. Enzyme N6-(dihydrolipoyl)lysine + NAD+ <=> Enzyme N6-(lipoyl)lysine + NADH + H+ (R07618, EC 1.8.1.4). Catalysed by dihydrolipoyl dehydrogenase: lpdA (P6M73_11645).
* beta-D-Glucose => beta-D-Glucose 6-phosphate. ATP + beta-D-Glucose <=> ADP + beta-D-Glucose 6-phosphate (R01600, EC 2.7.1.2). Catalysed by glucokinase: P6M73_13865.
* alpha-D-Glucose 6-phosphate <=> beta-D-Glucose 6-phosphate (R02739, EC 5.3.1.9). Catalysed by glucose-6-phosphate isomerase: P6M73_12650.
* alpha-D-Glucose 6-phosphate <=> beta-D-Fructose 6-phosphate (R02740, EC 5.3.1.9). Catalysed by glucose-6-phosphate isomerase: P6M73_12650.
* D-Fructose 6-phosphate <=> D-Fructose 1,6-bisphosphate. Diphosphate + D-Fructose 6-phosphate <=> Orthophosphate + D-Fructose 1,6-bisphosphate (R00764, EC 2.7.1.90). Catalysed by ATP-dependent phosphofructokinase / diphosphate-dependent phosphofructokinase: P6M73_14045, P6M73_05575.
* D-Glyceraldehyde 3-phosphate => 3-Phospho-D-glycerate. D-Glyceraldehyde 3-phosphate + NADP+ + H2O <=> 3-Phospho-D-glycerate + NADPH + H+ (R01058, EC 1.2.1.9). Catalysed by glyceraldehyde-3-phosphate dehydrogenase (NADP+): P6M73_01255.
* Pyruvate <=> Phosphoenolpyruvate. ATP + Pyruvate + H2O <=> AMP + Phosphoenolpyruvate + Orthophosphate (R00199, EC 2.7.9.2). Catalysed by pyruvate, water dikinase: P6M73_14555, P6M73_14575, ppsA (P6M73_10560).
* Pyruvate <=> Phosphoenolpyruvate. ATP + Pyruvate + Orthophosphate <=> AMP + Phosphoenolpyruvate + Diphosphate (R00206, EC 2.7.9.1). Catalysed by pyruvate, orthophosphate dikinase: ppdK (P6M73_06730).
* Acetaldehyde <=> Acetate. Acetaldehyde + NAD+ + H2O <=> Acetate + NADH + H+ (R00710, EC 1.2.1.3). Catalysed by aldehyde dehydrogenase (NAD+): P6M73_10100.
* D-Glucose 1-phosphate <=> alpha-D-Glucose 6-phosphate (R00959, EC 5.4.2.2). Catalysed by phosphoglucomutase: P6M73_09330.
* D-Glucose => alpha-D-Glucose 6-phosphate. Protein N(pi)-phospho-L-histidine + D-Glucose <=> Protein histidine + alpha-D-Glucose 6-phosphate (R02738, EC 2.7.1.199). Catalysed by sugar PTS system EIIA component: P6M73_12305, P6M73_09300.
* Salicin => Salicin 6-phosphate. Protein N(pi)-phospho-L-histidine + Salicin <=> Protein histidine + Salicin 6-phosphate (R04394, EC 2.7.1.-). Catalysed by sugar PTS system EIIA component: P6M73_12305, P6M73_09300.
* Arbutin => Arbutin 6-phosphate. Protein N(pi)-phospho-L-histidine + Arbutin <=> Protein histidine + Arbutin 6-phosphate (R05132, EC 2.7.1.-). Catalysed by sugar PTS system EIIA component: P6M73_12305, P6M73_09300.

Compounds on the reference map, across all species:
Pyruvate; Acetyl-CoA; D-Glucose; Acetate; Oxaloacetate; Thiamin diphosphate; Phosphoenolpyruvate; Acetaldehyde; D-Fructose 6-phosphate; D-Glucose 1-phosphate; Glycerone phosphate; D-Glyceraldehyde 3-phosphate; (S)-Lactate; 3-Phospho-D-glycerate; beta-D-Glucose; 3-Phospho-D-glyceroyl phosphate; alpha-D-Glucose; D-Fructose 1,6-bisphosphate; Ethanol; 2-Phospho-D-glycerate; alpha-D-Glucose 6-phosphate; 2,3-Bisphospho-D-glycerate; beta-D-Glucose 6-phosphate; Salicin; 2-(alpha-Hydroxyethyl)thiamine diphosphate; Arbutin; Arbutin 6-phosphate; Salicin 6-phosphate; Enzyme N6-(lipoyl)lysine; Enzyme N6-(dihydrolipoyl)lysine; [Dihydrolipoyllysine-residue acetyltransferase] S-acetyldihydrolipoyllysine

Modules complete in this genome:
* Glycolysis, core module involving three-carbon compounds (M00002)
* Gluconeogenesis, oxaloacetate => fructose-6P (M00003)
* Glycolysis (Embden-Meyerhof pathway), glucose => pyruvate (M00001)
* Pyruvate oxidation, pyruvate => acetyl-CoA (M00307)

Related pathways:
* Citrate cycle (TCA cycle); Pentose phosphate pathway; Starch and sucrose metabolism; Pyruvate metabolism; Propanoate metabolism; Carbon fixation by Calvin cycle
